# Cell cycle organisation > mitosis and meiosis > sister chromatid separation > cohesin loading > SCC2-SCC4 adherin complex

Organism: Chlamydomonas reinhardtii
Source: MapMan bin assignment (PLAZA 5.0)

Cell cycle organisation > mitosis and meiosis > sister chromatid separation > cohesin loading > SCC2-SCC4 adherin complex > adherin (SCC2) (1):
- CHLRE_06g278269v5 (uncharacterized protein)

Cell cycle organisation > mitosis and meiosis > sister chromatid separation > cohesin loading > SCC2-SCC4 adherin complex > adherin (SCC4) (1):
CHLRE_12g532650v5

Identifier: 13.3.4.2.1
Parent bin: Cell cycle organisation > mitosis and meiosis > sister chromatid separation > cohesin loading
Child terms with annotated genes: Cell cycle organisation > mitosis and meiosis > sister chromatid separation > cohesin loading > SCC2-SCC4 adherin complex > adherin (SCC2) (1); Cell cycle organisation > mitosis and meiosis > sister chromatid separation > cohesin loading > SCC2-SCC4 adherin complex > adherin (SCC4) (1)
